RNA biosynthesis > RNA polymerase III-dependent transcription > TFIIIc transcription factor complex > component TFC7/Tau55
Capsicum annuum, MapMan bin assignment (PLAZA 5.0)

Identifier: 15.4.4.5
Parent bin: RNA biosynthesis > RNA polymerase III-dependent transcription > TFIIIc transcription factor complex

Genes assigned to this bin (1):
- CAN.G162.72
